One subsystem of EMBL GEMs Pedobacter suwonensis DSM 18130, a genome-scale metabolic model of Pedobacter suwonensis DSM 18130: 11 reactions and 10 genes.
The model file names no subsystems; reactions are grouped by the subsystem or pathway that their identifiers have in BiGG, VMH, KEGG or MetaCyc, so a group may be only a fragment of its pathway.

- 2-Amino-4-hydroxy-6-(erythro-1,2,3-trihydroxypropyl)dihydropteridine triphosphate + 3 H2O => Dihydroneopterin + 2 H+ + 3 Phosphate in the cytosol. Alkaline phosphatase  Dihydroneopterin (EC 3.1.3.1), encoded by WP_090982385.1.
- 7,8-Dihydrofolate + NADP+ <=> NADPH + Folate in the cytosol. Dihydrofolate reductase, encoded by WP_090987511.1.
- Glycolaldehyde + H2O + NAD+ => Glycolate + 2 H+ + NADH in the cytosol. Glycolaldehyde dehydrogenase (EC 1.2.1.21), encoded by WP_090983390.1.
- ATP + 2 Amino 4 hydroxy 6 hydroxymethyl 7 8 dihydropteridine => AMP + H+ + 2 Amino 4 hydroxy 6 hydroxymethyl 7 8 dihydropteridine diphosphate in the cytosol. 2-amino-4-hydroxy-6-hydroxymethyldihydropteridine diphosphokinase, encoded by WP_090982205.1.
- 4-Aminobenzoate + 2 Amino 4 hydroxy 6 hydroxymethyl 7 8 dihydropteridine diphosphate => Dihydropteroate + Diphosphate in the cytosol. Dihydropteroate synthase (EC 2.5.1.15), encoded by WP_090986606.1.
- 5,10-Methylenetetrahydrofolate + NADP+ <=> 5,10-Methenyltetrahydrofolate + NADPH in the cytosol. Methylenetetrahydrofolate dehydrogenase (NADP) (EC 1.5.1.5), encoded by DV942_RS01870 [WP_090979656_1].
- H2O + 5,10-Methenyltetrahydrofolate <=> 10-Formyltetrahydrofolate + H+ in the cytosol. Methenyltetrahydrofolate cyclohydrolase (EC 3.5.4.9), encoded by DV942_RS01870 [WP_090979656_1].
- 10-Formyltetrahydrofolate + H2O => Formate + H+ + 5,6,7,8-Tetrahydrofolate in the cytosol. Formyltetrahydrofolate deformylase (EC 3.5.1.10), encoded by WP_090981385.1.
- H2O + 5,10-Methenyltetrahydrofolate => 5-Formyltetrahydrofolate + H+ in the cytosol. Tetrahydrofolate aminomethyltransferase (EC 2.1.2.10), encoded by WP_090988340.1.
- 5-Formyltetrahydrofolate + ATP => ADP + 5,10-Methenyltetrahydrofolate + Phosphate in the cytosol. 5 formethyltetrahydrofolate cyclo ligase (EC 6.3.3.2), encoded by WP_090983420.1.
- 2 H+ + 5,10-Methylenetetrahydrofolate + NADPH => 5-Methyltetrahydrofolate + NADP+ in the cytosol. 5 10 methylenetetrahydrofolatereductase  NADPH (EC 1.5.1.20), encoded by WP_090984437.1.

Genes: WP_090982385.1, WP_090987511.1, WP_090986606.1, WP_090983420.1, WP_090981385.1, WP_090983390.1, WP_090982205.1, DV942_RS01870, WP_090984437.1, WP_090988340.1

Subsystem: Folate Metabolism